Pyridoxine 5'-phosphate biosynthesis in Riemerella anatipestifer ATCC 11845 = DSM 15868

Class: Cofactor biosynthesis. Proteins placed by automatic annotation (unreviewed entries).

Sub-pathway: pyridoxine 5'-phosphate from D-erythrose 4-phosphate
Step 3 of 5: phosphoserine transaminase (EC 2.6.1.52). Genes: serC (RA0C_0357, H8MCI4)
  O-phospho-L-serine + 2-oxoglutarate = 3-phosphooxypyruvate + L-glutamate [RHEA:14329]
  4-(phosphooxy)-L-threonine + 2-oxoglutarate = (R)-3-hydroxy-2-oxo-4-phosphooxybutanoate + L-glutamate [RHEA:16573]
Step 5 of 5: pyridoxine 5'-phosphate synthase (EC 2.6.99.2). Genes: pdxJ (RA0C_0801, E4T9Q8)
  3-amino-2-oxopropyl phosphate + 1-deoxy-D-xylulose 5-phosphate = pyridoxine 5'-phosphate + phosphate + 2 H2O + H(+) [RHEA:15265]
